FAD biosynthesis in Corynebacterium pseudogenitalium ATCC 33035

Class: Cofactor biosynthesis. Proteins placed by automatic annotation (unreviewed entries).

Sub-pathway: FAD from FMN
Step 1 of 1: FAD synthase (EC 2.7.7.2); riboflavin kinase (EC 2.7.1.26). Genes: ribF (HMPREF0305_10440, E2S1N8)
  FMN + ATP + H(+) = FAD + diphosphate [RHEA:17237]
  riboflavin + ATP = FMN + ADP + H(+) [RHEA:14357]
